# Chromatin organisation > histone chaperone activities > histone chaperone (NASP)

Organism: Eucalyptus grandis
Source: MapMan bin assignment (PLAZA 5.0)

Genes assigned to this bin (1):
- LOC104457229 (NASP-related protein sim3)

Identifier: 12.2.5
Parent bin: Chromatin organisation > histone chaperone activities
